Folate biosynthesis - Cetorhinus maximus (basking shark)
KEGG pathway cmam00790
Organism: Cetorhinus maximus (basking shark)
Projected from a reference pathway through KEGG orthologs, so not all of it need apply to this organism.
Only part of this genome's gene assignments is listed here.
Class: Metabolism > Metabolism of cofactors and vitamins

[Reactions]
Dihydrobiopterin <=> Tetrahydrobiopterin. Dihydrobiopterin + NADH + H+ <=> Tetrahydrobiopterin + NAD+ (R01793, EC 1.5.1.34). Catalysed by dihydropteridine reductase: LOC144682715 (144682715).
Dihydrobiopterin <=> Tetrahydrobiopterin. Dihydrobiopterin + NADPH + H+ <=> Tetrahydrobiopterin + NADP+ (R01794, EC 1.5.1.34). Catalysed by dihydropteridine reductase: LOC144682715.
